Organism: Brassica napus
Source: MapMan bin assignment (PLAZA 5.0)

Genes assigned to this bin (4):
A03p12820, A10p14890, C03p14980, C09p49310

MapMan bin: Vesicle trafficking > post-Golgi trafficking > clathrin coated vesicle (CCV) machinery > TPLATE cargo co-adaptor complex > component TML
Identifier: 22.3.1.7.2
Parent bin: Vesicle trafficking > post-Golgi trafficking > clathrin coated vesicle (CCV) machinery > TPLATE cargo co-adaptor complex
